Lipoprotein biosynthesis (N-acyl transfer) in Delftia lacustris

Class: Protein modification. Proteins placed by automatic annotation (unreviewed entries).

Member: apolipoprotein N-acyltransferase (EC 2.3.1.269). Genes: lnt (I6G47_18180, A0A7T3DBQ1)
  N-terminal S-1,2-diacyl-sn-glyceryl-L-cysteinyl-[lipoprotein] + a glycerophospholipid = N-acyl-S-1,2-diacyl-sn-glyceryl-L-cysteinyl-[lipoprotein] + a 2-acyl-sn-glycero-3-phospholipid + H(+) [RHEA:48228]
